Organism: Avicennia marina
Source: MapMan bin assignment (PLAZA 5.0)

Genes assigned to this bin (2):
- MSTRG.28227
- MSTRG.4846

MapMan bin: Protein homeostasis > proteolysis > metallopeptidase activities > M48 families > zinc metalloprotease (STE24)
Identifier: 19.4.5.5.2
Parent bin: Protein homeostasis > proteolysis > metallopeptidase activities > M48 families
